MapMan bin: Phytohormone action > signalling peptides > NCRP (non-cysteine-rich-peptide) category > phytosulfokine activity > pythosulfokine peptide receptor (PSKR)
Species: Erigeron canadensis
Database: MapMan bin assignment (PLAZA 5.0)
Identifier: 11.10.1.2.2
Parent bin: Phytohormone action > signalling peptides > NCRP (non-cysteine-rich-peptide) category > phytosulfokine activity

Genes assigned to this bin (6):
ECA234G4663, ECA236G0396, ECA238G0103, ECA246G1144, ECA246G3660, ECA246G3860
